Acarbose and validamycin biosynthesis - Rhizobium binae
KEGG pathway rbq00525
Organism: Rhizobium binae (Prokaryotes > Bacteria > Alphaproteobacteria > Rhizobium)
Genes are placed on KEGG's reference pathway by orthology. The organism may not use every step.
Class: Metabolism > Biosynthesis of other secondary metabolites

Reactions
* D-Glucose 1-phosphate => dTDP-glucose. dTTP + D-Glucose 1-phosphate <=> Diphosphate + dTDP-glucose (R02328, EC 2.7.7.24). Catalysed by glucose-1-phosphate thymidylyltransferase: rfbA (J2J99_03990), rfbA (J2J99_07780).
* dTDP-glucose => dTDP-4-oxo-6-deoxy-D-glucose. dTDP-glucose <=> dTDP-4-oxo-6-deoxy-D-glucose + H2O (R06513, EC 4.2.1.46). Catalysed by dTDP-glucose 4,6-dehydratase: rfbB (J2J99_04000), rfbB (J2J99_07790).

Compounds on the reference map, across all species
D-Glucose 1-phosphate; dTDP-glucose; dTDP-4-amino-4,6-dideoxy-D-glucose; Acarbose; dTDP-4-oxo-6-deoxy-D-glucose; Validamycin A; 2-epi-5-epi-Valiolone; 2-epi-5-epi-Valiolone 7-phosphate; 5-epi-Valiolone 7-phosphate; 5-epi-Valiolone; 2-Keto-5-epi-valiolone; Valienone; Valienone 7-phosphate; Salbostatin; Cetoniacytone A; Validoxylamine A; alpha-D-Sedoheptulopyranose 7-phosphate; Acarbose 7IV-phosphate; 5-epi-Valiolol 7-phosphate; 1-epi-Valienol 7-phosphate; 1,7-Diphospho-1-epi-valienol; NDP-1-epi-valienol 7-phosphate; dTDP-acarviose-7-phosphate; 1-epi-Valienol 1-phosphate; NDP-1-epi-valienol; Salbostatin 6'-phosphate; Validamine 7-phosphate; Validone 7-phosphate; Validoxylamine A 7'-phosphate; 2-Amino-5-epi-valiolone; 2-Aminovalienone; Cetoniacytone B; Validamycin B; Valienol 1-phosphate; GDP-valienol; Valienol 7-phosphate

Related pathways
* Pentose phosphate pathway; Amino sugar and nucleotide sugar metabolism
